RNA biosynthesis > transcriptional regulation > C2C2 transcription factor superfamily > GATA trancription factor families
Zea mays, MapMan bin assignment (PLAZA 5.0)

Identifier: 15.5.1.3
Parent bin: RNA biosynthesis > transcriptional regulation > C2C2 transcription factor superfamily
Child terms with annotated genes: RNA biosynthesis > transcriptional regulation > C2C2 transcription factor superfamily > GATA trancription factor families > transcription factor (A/B-GATA) (30); RNA biosynthesis > transcriptional regulation > C2C2 transcription factor superfamily > GATA trancription factor families > transcription factor (C-GATA) (4); RNA biosynthesis > transcriptional regulation > C2C2 transcription factor superfamily > GATA trancription factor families > transcription factor (D-GATA) (2)

RNA biosynthesis > transcriptional regulation > C2C2 transcription factor superfamily > GATA trancription factor families > transcription factor (A/B-GATA) (30):
- GATA30
- LOC100191563 (GATA transcription factor 20)
- LOC100273183 (uncharacterized LOC100273183)
- LOC100273197 (uncharacterized LOC100273197)
- LOC100275354 (uncharacterized LOC100275354)
- LOC100276694 (uncharacterized LOC100276694)
- LOC100279625 (uncharacterized LOC100279625)
- LOC100280196 (uncharacterized LOC100280196)
- LOC100281278 (uncharacterized LOC100281278)
- LOC100282764 (uncharacterized LOC100282764)
- LOC100284133 (uncharacterized LOC100284133)
- LOC100284189 (uncharacterized LOC100284189)
- LOC100284693 (uncharacterized LOC100284693)
- LOC100285453 (GATA transcription factor 22)
- LOC100304247 (uncharacterized LOC100304247)
- LOC100304362 (Putative GATA transcription factor family protein)
- LOC103627102 (protein CYTOKININ-RESPONSIVE GATA TRANSCRIPTION FACTOR 1)
- LOC103630069 (GATA transcription factor 23)
- LOC103630771 (GATA transcription factor 15)
- LOC103635377 (GATA transcription factor 15)
- LOC103635866 (GATA transcription factor 12)
- LOC103637652 (GATA transcription factor 2)
- LOC103639560 (GATA transcription factor 4)
- LOC103644154 (GATA transcription factor 2-like)
- LOC103647123 (zinc finger protein 703)
- LOC103651395 (GATA transcription factor 15)
- LOC107228387 (GATA transcription factor 8)
- Zm00001eb196000
- Zm00001eb196010
- Zm00001eb196110

RNA biosynthesis > transcriptional regulation > C2C2 transcription factor superfamily > GATA trancription factor families > transcription factor (C-GATA) (4):
LOC100277669, LOC100281895, LOC100282175, LOC100283192

RNA biosynthesis > transcriptional regulation > C2C2 transcription factor superfamily > GATA trancription factor families > transcription factor (D-GATA) (2):
- LOC100282731 (uncharacterized LOC100282731)
- LOC103641907 (GATA transcription factor 26)
